Organism: Olea europaea
Source: MapMan bin assignment (PLAZA 5.0)

Genes assigned to this bin (1):
- Oeu002654.1

MapMan bin: External stimuli response > light > UV-A/blue light > phototropin-mediated photoperception > phototropin photoreceptor
Identifier: 26.1.2.2.1
Parent bin: External stimuli response > light > UV-A/blue light > phototropin-mediated photoperception
